Lipoprotein biosynthesis (signal peptide cleavage) in Spirochaeta africana DSM 8902

Class: Protein modification. Proteins placed by automatic annotation (unreviewed entries).

Other members. Genes: lspA (Spiaf_0231, H9UFP7)
